# Steroid degradation - Niveibacterium microcysteis
KEGG pathway niv00984
Organism: Niveibacterium microcysteis (Prokaryotes > Bacteria > Betaproteobacteria > Niveibacterium)
The steps and any description are KEGG's general ones. This genome's genes are matched to them by orthology.
Class: Metabolism > Xenobiotics biodegradation and metabolism

Reactions
* 3-[(3aS,4S,5R,7aS)-5-Hydroxy-7a-methyl-1-oxooctahydro-1H-inden-4-yl]-3-oxopropanoyl-CoA => Acetyl-CoA + (3aS,4S,5R,7aS)-5-Hydroxy-7a-methyl-1-oxooctahydro-1H-indene-4-carboxyl-CoA. 3-[(3aS,4S,5R,7aS)-5-Hydroxy-7a-methyl-1-oxooctahydro-1H-inden-4-yl]-3-oxopropanoyl-CoA + CoA <=> (3aS,4S,5R,7aS)-5-Hydroxy-7a-methyl-1-oxooctahydro-1H-indene-4-carboxyl-CoA + Acetyl-CoA (R13479, EC 2.3.1.16). Catalysed by acetyl-CoA acyltransferase: JY500_16940.
* 9-Carboxy-6-methyl-3,7-dioxononanoyl-CoA => Acetyl-CoA + 7-Carboxy-4-methyl-5-oxoheptanoyl-CoA. 9-Carboxy-6-methyl-3,7-dioxononanoyl-CoA + CoA <=> 7-Carboxy-4-methyl-5-oxoheptanoyl-CoA + Acetyl-CoA (R13483, EC 2.3.1.16). Catalysed by acetyl-CoA acyltransferase: JY500_16940.
* (25R)-3-Oxocholest-4-en-26-oyl-CoA <=> (25S)-3-Oxocholest-4-en-26-oyl-CoA (R13462, EC 5.1.99.4). Catalysed by alpha-methylacyl-CoA racemase: JY500_09485.
* 3,24-Dioxocholest-4-en-26-oyl-CoA => Propanoyl-CoA + 3-Oxochol-4-en-24-oyl-CoA. 3,24-Dioxocholest-4-en-26-oyl-CoA + CoA <=> 3-Oxochol-4-en-24-oyl-CoA + Propanoyl-CoA (R13467, EC 2.3.1.16). Catalysed by acetyl-CoA acyltransferase: JY500_16940.
* 3,22-Dioxochol-4-en-24-oyl-CoA => Acetyl-CoA + 3-Oxopregnene-20-carboxyl-CoA. 3,22-Dioxochol-4-en-24-oyl-CoA + CoA <=> 3-Oxopregnene-20-carboxyl-CoA + Acetyl-CoA (R13471, EC 2.3.1.16). Catalysed by acetyl-CoA acyltransferase: JY500_16940.
